A KEGG organism pathway
Organism: Cryobacterium arcticum (Prokaryotes > Bacteria > Actinomycetota > Cryobacterium)
Derived from the reference map by orthology, which does not show that the pathway is active here.

[Reaction sequence 1]
1) Acetyl-CoA + Oxaloacetate <=> Citrate. Citrate + CoA <=> Acetyl-CoA + H2O + Oxaloacetate (R00351, EC 2.3.3.1, 2.3.3.5). Catalysed by citrate synthase: PA27867_1018, PA27867_3405; 2-methylcitrate synthase: PA27867_0724.
2) Citrate <=> cis-Aconitate. Citrate <=> cis-Aconitate + H2O (R01325, EC 4.2.1.3). Catalysed by aconitate hydratase: PA27867_1911.
3) cis-Aconitate <=> Isocitrate. Isocitrate <=> cis-Aconitate + H2O (R01900, EC 4.2.1.3). Catalysed by aconitate hydratase: PA27867_1911.
4) Isocitrate => Glyoxylate. Isocitrate <=> Succinate + Glyoxylate (R00479, EC 4.1.3.1). Catalysed by isocitrate/methylisocitrate lyase: PA27867_0310.
5) Acetyl-CoA + Glyoxylate <=> (S)-Malate. (S)-Malate + CoA <=> Acetyl-CoA + H2O + Glyoxylate (R00472, EC 2.3.3.9). Catalysed by malate synthase: PA27867_0311.
6) (S)-Malate <=> Oxaloacetate. (S)-Malate + NAD+ <=> Oxaloacetate + NADH + H+ (R00342, EC 1.1.1.37). Catalysed by malate dehydrogenase: PA27867_0833.

[Further reactions]
- Acetyl-CoA => Acetoacetyl-CoA. 2 Acetyl-CoA <=> CoA + Acetoacetyl-CoA (R00238, EC 2.3.1.9). Catalysed by acetyl-CoA C-acetyltransferase: PA27867_0040, PA27867_1969.
- Propanoyl-CoA => (S)-Methylmalonyl-CoA. ATP + Propanoyl-CoA + HCO3- <=> ADP + Orthophosphate + (S)-Methylmalonyl-CoA (R01859, EC 6.4.1.3). Catalysed by acetyl-CoA/propionyl-CoA/long-chain acyl-CoA carboxylase, biotin carboxylase, biotin carboxyl carrier protein: PA27867_0606, PA27867_3552; propionyl-CoA/long-chain acyl-CoA carboxylase carboxyl transferase subunit: PA27867_0613.
- 2-Phosphoglycolate => Glycolate. 2-Phosphoglycolate + H2O <=> Glycolate + Orthophosphate (R01334, EC 3.1.3.18). Catalysed by phosphoglycolate phosphatase: PA27867_0096.
- Glycolate + Oxygen <=> Glyoxylate + Hydrogen peroxide (R00475, EC 1.1.3.15). Catalysed by glycolate dehydrogenase FAD-linked subunit: PA27867_1427.
- Hydrogen peroxide => Oxygen. 2 Hydrogen peroxide <=> Oxygen + 2 H2O (R00009, EC 1.11.1.6). Catalysed by catalase: PA27867_0737.
- Glyoxylate + L-Glutamate => 2-Oxoglutarate + Glycine. Glycine + 2-Oxoglutarate <=> Glyoxylate + L-Glutamate (R00372, EC 2.6.1.-). Catalysed by 2-aminoadipate transaminase: PA27867_3821.
- Glyoxylate => Glycine. L-Alanine + Glyoxylate <=> Pyruvate + Glycine (R00369, EC 2.6.1.-). Catalysed by 2-aminoadipate transaminase: PA27867_3821.
- Glycine => L-Serine. 5,10-Methylenetetrahydrofolate + Glycine + H2O <=> Tetrahydrofolate + L-Serine (R00945, EC 2.1.2.1). Catalysed by glycine hydroxymethyltransferase: PA27867_2850.
- Glycine => Ammonia. Glycine + Tetrahydrofolate + NAD+ <=> 5,10-Methylenetetrahydrofolate + Ammonia + CO2 + NADH + H+ (R01221, EC 1.4.1.27). Catalysed by glycine cleavage system P protein (glycine dehydrogenase): PA27867_0996; dihydrolipoyl dehydrogenase: PA27867_1702; glycine cleavage system T protein (aminomethyltransferase): PA27867_0994; glycine cleavage system H protein: PA27867_0995.
- 2-Oxoglutarate + Glyoxylate => 2-Hydroxy-3-oxoadipate. 2-Hydroxy-3-oxoadipate + CO2 <=> 2-Oxoglutarate + Glyoxylate (R00474, EC 2.2.1.5). Catalysed by multifunctional 2-oxoglutarate metabolism enzyme: PA27867_0698.
- Glycolate => Glyoxylate. Glycolate + Acceptor <=> Glyoxylate + Reduced acceptor (R00476, EC 1.1.99.14). Catalysed by glycolate dehydrogenase FAD-linked subunit: PA27867_1427.
- L-Glutamate => L-Glutamine. ATP + L-Glutamate + Ammonia <=> ADP + Orthophosphate + L-Glutamine (R00253, EC 6.3.1.2). Catalysed by glutamine synthetase: PA27867_1377, PA27867_1693, PA27867_1695.
- D-Glycerate => 2-Phospho-D-glycerate. D-Glycerate + ATP <=> 2-Phospho-D-glycerate + ADP (R08572, EC 2.7.1.165). Catalysed by glycerate 2-kinase: PA27867_0391.
- Acetate => Acetyl-CoA. ATP + Acetate + CoA <=> AMP + Diphosphate + Acetyl-CoA (R00235, EC 6.2.1.1). Catalysed by acetyl-CoA synthetase: PA27867_0511, PA27867_1411, PA27867_3341.
- 4-Hydroxy-2-oxoglutarate <=> Pyruvate + Glyoxylate (R00470, EC 4.1.3.42). Catalysed by 2-dehydro-3-deoxyphosphogluconate aldolase / (4S)-4-hydroxy-2-oxoglutarate aldolase: PA27867_3079.
- N-Formylderivatives => Formate. 10-Formyltetrahydrofolate + H2O <=> Formate + Tetrahydrofolate (R00944, EC 3.5.1.10). Catalysed by formyltetrahydrofolate deformylase: PA27867_2861.

This pathway is Glyoxylate and dicarboxylate metabolism - Cryobacterium arcticum.
KEGG pathway cart00630
Class: Metabolism > Carbohydrate metabolism

[Modules complete in this genome]
- Glyoxylate cycle (M00012)
- Glycine cleavage system (M00621)
